XMP biosynthesis via salvage pathway in Phyllobacterium sophorae

Class: Purine metabolism. Proteins placed by automatic annotation (unreviewed entries).

Sub-pathway: XMP from xanthine
Step 1 of 1: xanthine phosphoribosyltransferase (EC 2.4.2.22); hypoxanthine phosphoribosyltransferase (EC 2.4.2.8). Genes: gpt (CU103_06365, A0A2P7BIB2)
  XMP + diphosphate = xanthine + 5-phospho-alpha-D-ribose 1-diphosphate [RHEA:10800]
  GMP + diphosphate = guanine + 5-phospho-alpha-D-ribose 1-diphosphate [RHEA:25424]
  IMP + diphosphate = hypoxanthine + 5-phospho-alpha-D-ribose 1-diphosphate [RHEA:17973]
